Heme A biosynthesis in Allobosea psychrotolerans

Class: Porphyrin-containing compound metabolism. Proteins placed by automatic annotation (unreviewed entries).

Sub-pathway: heme A from heme O
Step 1 of 1: heme a synthase (EC 1.17.99.9). Genes: ctaA (CYD53_10728, A0A2S4M930)
  Fe(II)-heme o + 2 A + H2O = Fe(II)-heme a + 2 AH2 [RHEA:63388]
